MapMan bin: Protein biosynthesis > translation initiation > Pre-Initiation Complex (PIC) module > eIF1 PIC assembly factor activity > assembly factor (eIF1)
Species: Punica granatum
Database: MapMan bin assignment (PLAZA 5.0)
Identifier: 17.4.1.1.1
Parent bin: Protein biosynthesis > translation initiation > Pre-Initiation Complex (PIC) module > eIF1 PIC assembly factor activity

Genes assigned to this bin (3):
- PGR031G1833
- PGR083G1375
- PGR142G0246
